A KEGG organism pathway
Organism: Staphylococcus casei (Prokaryotes > Bacteria > Bacilli > Staphylococcus)
The steps and any description are KEGG's general ones. This genome's genes are matched to them by orthology.

## Reactions
  5-Aminopentanoate <=> 5-Oxopentanoate. 5-Aminopentanoate + 2-Oxoglutarate <=> 5-Oxopentanoate + L-Glutamate (R02274, EC 2.6.1.48). Catalysed by 4-aminobutyrate aminotransferase / (S)-3-amino-2-methylpropionate transaminase / 5-aminovalerate transaminase: gabT (QMO72_01300).
  5-Oxopentanoate <=> Glutarate. 5-Oxopentanoate + NAD+ + H2O <=> Glutarate + NADH + H+ (R02401, EC 1.2.1.20). Catalysed by succinate-semialdehyde dehydrogenase / glutarate-semialdehyde dehydrogenase: QMO72_00720, QMO72_01305.
  Glutaryl-CoA => Crotonoyl-CoA. Glutaryl-CoA + Electron-transferring flavoprotein <=> Crotonoyl-CoA + Reduced electron-transferring flavoprotein + CO2 (R02488, EC 1.3.8.6). Catalysed by glutaryl-CoA dehydrogenase: QMO72_12850.
  Acetoacetyl-CoA => Acetyl-CoA. 2 Acetyl-CoA <=> CoA + Acetoacetyl-CoA (R00238, EC 2.3.1.9). Catalysed by acetyl-CoA C-acetyltransferase: QMO72_01905, QMO72_11430.
  [Dihydrolipoyllysine-residue succinyltransferase] S-glutaryldihydrolipoyllysine => Glutaryl-CoA. Glutaryl-CoA + Enzyme N6-(dihydrolipoyl)lysine <=> CoA + [Dihydrolipoyllysine-residue succinyltransferase] S-glutaryldihydrolipoyllysine (R02571, EC 2.3.1.61). Catalysed by 2-oxoglutarate dehydrogenase E2 component (dihydrolipoamide succinyltransferase): sucB (QMO72_07430).
  Enzyme N6-(dihydrolipoyl)lysine => Enzyme N6-(lipoyl)lysine. Enzyme N6-(dihydrolipoyl)lysine + NAD+ <=> Enzyme N6-(lipoyl)lysine + NADH + H+ (R07618, EC 1.8.1.4). Catalysed by dihydrolipoyl dehydrogenase: lpdA (QMO72_06980), lpdA (QMO72_09145).
  D-Lysine <=> 6-Amino-2-oxohexanoate. D-Lysine + 2-Oxo acid <=> 6-Amino-2-oxohexanoate + D-Amino acid (R02851, EC 2.6.1.21). Catalysed by D-alanine transaminase: dat (QMO72_05795).
  4-Trimethylammoniobutanal => 4-Trimethylammoniobutanoate. 4-Trimethylammoniobutanal + NAD+ + H2O <=> 4-Trimethylammoniobutanoate + NADH + H+ (R03283, EC 1.2.1.3). Catalysed by aldehyde dehydrogenase (NAD+): QMO72_01035, QMO72_04040.

This pathway is Lysine degradation - Staphylococcus casei.
KEGG pathway scaq00310
Class: Metabolism > Amino acid metabolism
